MapMan bin: 8 > 2 > 2 > 10 > 5
Species: Solanum tuberosum
Database: MapMan bin assignment (Mercator4 v7, UniTato)
Identifier: 8.2.2.10.5
Parent bin: Secondary metabolism > phenolics biosynthesis > flavonoid biosynthesis > anthocyanidins

Genes assigned to this bin (1):
- Soltu.DM.02G020850
